Organism: Pedobacter puniceus. Proteins placed by automatic annotation (unreviewed entries).

Sub-pathway: chorismate from D-erythrose 4-phosphate and phosphoenolpyruvate
Step 3 of 7: 3-dehydroquinate dehydratase (EC 4.2.1.10). Genes: aroQ (GJJ64_04680, A0A7K0FLF8)
  3-dehydroquinate = 3-dehydroshikimate + H2O [RHEA:21096]
Step 5 of 7: shikimate kinase (EC 2.7.1.71). Genes: aroK (GJJ64_11880, A0A7K0FQI1)
  shikimate + ATP = 3-phosphoshikimate + ADP + H(+) [RHEA:13121]
Step 6 of 7: 3-phosphoshikimate 1-carboxyvinyltransferase (EC 2.5.1.19). Genes: aroA (GJJ64_00485, A0A7K0FK61)
  3-phosphoshikimate + phosphoenolpyruvate = 5-O-(1-carboxyvinyl)-3-phosphoshikimate + phosphate [RHEA:21256]
Step 7 of 7: chorismate synthase (EC 4.2.3.5). Genes: aroC (GJJ64_00490, A0A7K0FJ34)
  5-O-(1-carboxyvinyl)-3-phosphoshikimate = chorismate + phosphate [RHEA:21020]

Pathway: chorismate biosynthesis (metabolic intermediate biosynthesis) in Pedobacter puniceus.
